Multi-process regulation > Rop-GTPase regulatory system > small GTPase (ROP)
Lupinus albus, MapMan bin assignment (PLAZA 5.0)

Identifier: 27.4.1
Parent bin: Multi-process regulation > Rop-GTPase regulatory system

Genes assigned to this bin (15):
Lalb_Chr16g0391401, Lalb_Chr05g0212251, Lalb_Chr13g0297921, Lalb_Chr03g0025161, Lalb_Chr09g0321601, Lalb_Chr14g0371651, Lalb_Chr07g0182621, Lalb_Chr23g0266071, Lalb_Chr01g0001871, Lalb_Chr16g0384171, Lalb_Chr24g0397431, Lalb_Chr12g0201491, Lalb_Chr16g0377431, Lalb_Chr14g0367271, Lalb_Chr22g0356781
